Malonyl-CoA biosynthesis in Ohtaekwangia koreensis

Class: Lipid metabolism. Proteins placed by automatic annotation (unreviewed entries).

Sub-pathway: malonyl-CoA from acetyl-CoA
Step 1 of 1: biotin carboxylase (EC 6.3.4.14). Genes: SAMN05660236_1251 (A0A1T5JM76)
  N(6)-biotinyl-L-lysyl-[protein] + hydrogencarbonate + ATP = N(6)-carboxybiotinyl-L-lysyl-[protein] + ADP + phosphate + H(+) [RHEA:13501]
Step 1 of 1: acetyl-CoA carboxytransferase (EC 2.1.3.15). Genes: accA (SAMN05660236_2585, A0A1T5KSW0), accD (SAMN05660236_2691, A0A1T5L7H4)
  N(6)-carboxybiotinyl-L-lysyl-[protein] + acetyl-CoA = N(6)-biotinyl-L-lysyl-[protein] + malonyl-CoA [RHEA:54728]

Not placed at a step:
Other members. Genes: SAMN05660236_1945 (A0A1T5K917)
